UDP-alpha-D-xylose biosynthesis in Aphanomyces invadans

Class: Nucleotide-sugar biosynthesis. Proteins placed by automatic annotation (unreviewed entries).

Sub-pathway: UDP-alpha-D-xylose from UDP-alpha-D-glucuronate
Step 1 of 1: UDP-glucuronate decarboxylase (EC 4.1.1.35). Genes: DYB32_005049 (A0A3R7D0B6)
  UDP-alpha-D-glucuronate + H(+) = UDP-alpha-D-xylose + CO2 [RHEA:23916]
